One subsystem of AGORA2 Paeniclostridium sordellii CBA7122, a genome-scale metabolic model of Paeniclostridium sordellii CBA7122, version 2.01: 16 reactions and 34 genes.
Reactions are grouped by the subsystem they have in other AGORA2 strains.

reaction | equation | compartment | EC | gene rule | PMID
5-Aminopentanoate:lipoate oxidoreductase (cyclizing) | 5-Aminopentanoate + Lipoate <=> dihydrolipoate + H+ + D-proline | cytoplasm | 1.4.1.12, 1.21.4.1 | Paeniclostridium_sordellii_CBA7122__.RAST.CDS.296 or Paeniclostridium_sordellii_CBA7122__.RAST.CDS.297 or Paeniclostridium_sordellii_CBA7122__.RAST.CDS.298 or Paeniclostridium_sordellii_CBA7122__.RAST.CDS.299 or Paeniclostridium_sordellii_CBA7122__.RAST.CDS.294 or Paeniclostridium_sordellii_CBA7122__.RAST.CDS.294 or Paeniclostridium_sordellii_CBA7122__.RAST.CDS.299 or Paeniclostridium_sordellii_CBA7122__.RAST.CDS.298 | -
proline racemase | L-proline <=> D-proline | cytoplasm | 5.1.1.4 | Paeniclostridium_sordellii_CBA7122__.RAST.CDS.300 | -
5-deoxyadenosine nuclosidase | 5-Deoxyadenosine + H2O => 5-deoxyribose + Adenine | cytoplasm | - | - | -
Adenosylmethionine Decarboxylase | S-Adenosyl-L-methionine + H+ => S-Adenosylmethioninamine + CO2 | cytoplasm | 4.1.1.50 | Paeniclostridium_sordellii_CBA7122__.RAST.CDS.807 | -
Arginine deiminase | L-arginine + H2O => L-citrulline + Ammonium | cytoplasm | 3.5.3.6 | Paeniclostridium_sordellii_CBA7122__.RAST.CDS.1715 or Paeniclostridium_sordellii_CBA7122__.RAST.CDS.798 | -
arginine decarboxylase | L-arginine + H+ => agmatinium(2+) + CO2 | cytoplasm | 4.1.1.19 | Paeniclostridium_sordellii_CBA7122__.RAST.CDS.806 | -
agmatinase | agmatinium(2+) + H2O => Putrescine + Urea | cytoplasm | 3.5.3.11 | Paeniclostridium_sordellii_CBA7122__.RAST.CDS.809 | -
urease | H2O + 2 H+ + Urea => CO2 + 2 Ammonium | cytoplasm | 3.5.1.5 | (Paeniclostridium_sordellii_CBA7122__.RAST.CDS.1798 and Paeniclostridium_sordellii_CBA7122__.RAST.CDS.1799 and Paeniclostridium_sordellii_CBA7122__.RAST.CDS.1800) or (unknown gene and Paeniclostridium_sordellii_CBA7122__.RAST.CDS.1804 and Paeniclostridium_sordellii_CBA7122__.RAST.CDS.1802 and Paeniclostridium_sordellii_CBA7122__.RAST.CDS.1803) | -
Carbamate kinase | ATP + CO2 + Ammonium <=> ADP + Carbamoyl phosphate + 2 H+ | cytoplasm | 2.7.2.2 | Paeniclostridium_sordellii_CBA7122__.RAST.CDS.800 or Paeniclostridium_sordellii_CBA7122__.RAST.CDS.1717 | -
L-Erythro-4-Hydroxyglutamate:2-Oxoglutarate Aminotransferase | 2-Oxoglutarate + erythro-4-hydroxy-L-glutamate(1-) => 4-hydroxy-2-oxoglutarate(2-) + L-glutamate | cytoplasm | 2.6.1.1 | Paeniclostridium_sordellii_CBA7122__.RAST.CDS.2582 or Paeniclostridium_sordellii_CBA7122__.RAST.CDS.384 or Paeniclostridium_sordellii_CBA7122__.RAST.CDS.127 or Paeniclostridium_sordellii_CBA7122__.RAST.CDS.742 or Paeniclostridium_sordellii_CBA7122__.RAST.CDS.2403 or Paeniclostridium_sordellii_CBA7122__.RAST.CDS.2087 or Paeniclostridium_sordellii_CBA7122__.RAST.CDS.497 or Paeniclostridium_sordellii_CBA7122__.RAST.CDS.2755 or Paeniclostridium_sordellii_CBA7122__.RAST.CDS.117 | -
methylthioadenosine nucleosidase | 5-Methylthioadenosine + H2O => 5-Methylthio-D-ribose + Adenine | cytoplasm | 3.2.2.16 | (Paeniclostridium_sordellii_CBA7122__.RAST.CDS.2875 or Paeniclostridium_sordellii_CBA7122__.RAST.CDS.1021 or Paeniclostridium_sordellii_CBA7122__.RAST.CDS.865 or Paeniclostridium_sordellii_CBA7122__.RAST.CDS.1138) and (Paeniclostridium_sordellii_CBA7122__.RAST.CDS.1138 or Paeniclostridium_sordellii_CBA7122__.RAST.CDS.865 or Paeniclostridium_sordellii_CBA7122__.RAST.CDS.1021 or Paeniclostridium_sordellii_CBA7122__.RAST.CDS.2875) | -
ornithine cyclodeaminase | Ornithine => Ammonium + L-proline | cytoplasm | 4.3.1.12 | Paeniclostridium_sordellii_CBA7122__.RAST.CDS.2242 | -
L-ProlineNADP+ 5-oxidoreductase | NADP+ + L-proline <=> 1-Pyrroline-5-carboxylate + 2 H+ + NADPH | cytoplasm | 1.5.1.2 | Paeniclostridium_sordellii_CBA7122__.RAST.CDS.2324 | -
L-ProlineNAD+ 5-Oxidoreductase | NAD+ + L-proline => 1-Pyrroline-5-carboxylate + 2 H+ + NADH | cytoplasm | 1.5.1.2, 1.5.99.8 | Paeniclostridium_sordellii_CBA7122__.RAST.CDS.2324 | -
Proline Dehydrogenase | FAD + L-proline => 1-Pyrroline-5-carboxylate + FADH2 + H+ | cytoplasm | 1.5.-.-, 1.5.99.8 | - | -
Proline dehydrogenase (trans-4-Hydroxy-L-proline) | trans-4-hydroxy-L-proline + FAD <=> L-1-Pyrroline-3-hydroxy-5-carboxylate + FADH2 + H+ | cytoplasm | 1.5.99.8 | - | -

Subsystem: Arginine and proline metabolism